DNA replication in Microcebus murinus

Class: Genetic information processing. Proteins placed by automatic annotation (unreviewed entries).

Member: ribonucleoside-diphosphate reductase (EC 1.17.4.1). Genes: RRM1 (A0A8B7EY63)
  a 2'-deoxyribonucleoside 5'-diphosphate + [thioredoxin]-disulfide + H2O = a ribonucleoside 5'-diphosphate + [thioredoxin]-dithiol [RHEA:23252]
